EMBL GEMs Bacillus bataviensis LMG 21833: genome-scale metabolic model of Bacillus bataviensis LMG 21833
Built automatically with CarveMe from the RefSeq genome (Machado et al. 2018, PMID 30192979).

The model has 1770 reactions, 1226 metabolites and 1065 genes. Metabolites by compartment: cytosol 833, extracellular space 203, periplasm 190.
The model file names no subsystems; reactions are grouped by the subsystem or pathway that their identifiers have in BiGG, VMH, KEGG or MetaCyc, so a group may be only a fragment of its pathway.

Subsystems (reactions, genes):
- Exchange and demand reactions: 206, 0
- Transport, Inner Membrane: 121, 84
- Cofactor and Prosthetic Group Biosynthesis: 116, 110
- Transport: 114, 157
- Cell Envelope Biosynthesis: 106, 49
- Alternate Carbon Metabolism: 105, 101
- Nucleotide Salvage Pathway: 98, 63
- Glycerophospholipid metabolism: 96, 13
- Transport, Outer Membrane Porin: 90, 3
- Membrane Lipid Metabolism: 49, 32
- Transport, extracellular: 43, 38
- Arginine and proline metabolism: 36, 42
- Inorganic Ion Transport and Metabolism: 34, 16
- Amino acids and related molecules: 29, 26
- Reactions with no subsystem: 26, 23
- Methionine Metabolism: 21, 14
- Purine and Pyrimidine Biosynthesis: 20, 26
- Glycolysis / Gluconeogenesis: 20, 32
- Tyrosine, Tryptophan, and Phenylalanine Metabolism: 20, 26
- Valine, leucine, and isoleucine metabolism: 19, 22
- Carbohydrates and related molecules: 17, 11
- Transport, Outer Membrane: 15, 2
- Murein Recycling: 15, 8
- Oxidative Phosphorylation: 15, 21
- Nucleotides and nucleic acids: 13, 8
- Cysteine Metabolism: 13, 17
- Threonine and Lysine Metabolism: 13, 20
- Pentose phosphate pathway: 13, 16
- Murein Biosynthesis: 12, 7
- PHAs Metabolism: 10, 2
- Pyruvate metabolism: 10, 8
- Citric Acid Cycle: 10, 18
- Histidine metabolism: 10, 10
- Folate Metabolism: 9, 10
- Nitrogen metabolism: 8, 4
- Aromatic Compounds Degradation, B Ketoadipate pathway: 7, 5
- Glycine and Serine Metabolism: 7, 11
- Amino Acid Metabolism: 7, 7
- Alanine and Aspartate Metabolism: 7, 11
- Valine, leucine and isoleucine degradation: 7, 9
- Lipids: 6, 7
- Anaplerotic Reactions: 6, 7
- Butanoate metabolism: 5, 6
- 4 hydroxyphenylacetate catabolism: 5, 3
- Methylglyoxal Metabolism: 5, 10
- Aromatic Compound degradation: 5, 2
- Glutamate metabolism: 5, 8
- Central Metabolism: 5, 11
- Nucleotide Metabolism: 4, 4
- Purine metabolism: 4, 4
- Coenzymes and prosthetic groups: 4, 4
- Pyrimidine metabolism: 4, 4
- Galactose metabolism: 4, 3
- Glyoxylate and dicarboxylate metabolism: 4, 5
- Glycolysis: 3, 1
- Tyrosine metabolism: 3, 2
- Fatty Acid Degradation: 3, 9
- Glycerolipid metabolism: 3, 6
- Sulfur metabolism: 3, 2
- Starch metabolism: 3, 2
- Glycine, serine and threonine metabolism: 3, 4
- Starch and sucrose metabolism: 3, 4
- Pyrimidine catabolism: 3, 4
- Fatty acid activation: 3, 4
- Energy Metabolism: 3, 4
- Phosphate and sulfur: 3, 2
- Membrane bioenergetics: 3, 6
- Glyoxylate Metabolism: 3, 2
- NAD Metabolism: 3, 4
- TCA cycle: 3, 7
- 1 2 Propanediol Catabolism: 2, 1
- Aromatic Acid Breakdown: 2, 3
- Vitamins and Cofactor Biosynthesis: 2, 2
- Propanoate metabolism: 2, 4
- Thiamine metabolism: 2, 1
- ATP-driven transport: 2, 13
- Alternate Carbon and Nitrogen source, Amines and Polyamines Metabolism: 2, 2
- Aromatic Compounds Degradation, Toluene Pathway: 2, 2
- Other Amino Acid Metabolism: 2, 2
- Fatty Acid Metabolism: 2, 1
- Folate biosynthesis: 2, 2
- Riboflavin metabolism: 2, 2
- Fructose and mannose metabolism: 2, 2
- Putative Transporters: 2, 1
- Glycine, serine, alanine, and threonine metabolism: 2, 2
- Biomass and maintenance functions: 2, 3
- Gluconeogenesis: 2, 1
- Ubiquinone and other terpenoid-quinone biosynthesis: 1, 1
- Benzoate degradation: 1, 2
- Urea cycle and metabolism of amino groups: 1, 1
- Vitamins & Cofactor Biosynthesis: 1, 2
- Alternate Carbon, Butanediol Metabolism: 1, 3
- Purine metabolism (De novo): 1, 2
- Stickland Reaction: 1, 1
- Redox Metabolism: 1, 1
- Phenylalanine, tyrosine and tryptophan biosynthesis: 1, 2
- Methane metabolism: 1, 2
- Wood Ljungadhl Pathway: 1, 1
- Respiratory chain: 1, 0
- One carbon pool by folate: 1, 1
- Glycogen Metabolism: 1, 1
- Calvin cycle/Pentose phosphate pathway: 1, 0
- Glutathione metabolism: 1, 1
- Terpenoid backbone biosynthesis: 1, 1
- Photosynthesis: 1, 1
- Inositol phosphate metabolism: 1, 1
- Inositol Metabolism: 1, 1
- Nicotinate and nicotinamide metabolism: 1, 1
- Vitamin B6 metabolism: 1, 0
- Raffinose Metabolism: 1, 2
- Alternate Carbon source: 1, 2
- Nucleotides: 1, 1
- Secondary transporters: 1, 1
- Glycogen and sucrose metabolism: 1, 1
- Alanine, aspartate and glutamate metabolism: 1, 1
- Oxidoreduction of electron transfer metabolites: 1, 1
- SUCC transport: 1, 1
- Lipopolysaccharide biosynthesis: 1, 1
- Cofactor and Prosthetic Group Metabolism: 1, 6
- Tryptophan metabolism: 1, 4
- Aminosugar metabolism: 1, 1
- UREA CYCLE: 1, 7

Biomass reaction Biomass reaction: 0.000215957 10-Formyltetrahydrofolate + 0.497466 L-Alanine + 0.000215957 S-Adenosyl-L-methionine + 0.286451 L-Arginine + 0.233442 L-Asparagine + 0.233442 L-Aspartate + 52.4155 ATP + 0.00504062 Calcium + 0.00504062 Chloride + 0.000557809 Coenzyme A + 9.68419e-05 Co2+ + 0.129292 CTP + 0.000686609 Cu2+ + 0.0886878 L-Cysteine + 0.0253397 DATP + 0.0261638 DCTP + 0.0261638 DGTP + 0.0253397 DTTP + 0.000215957 Flavin adenine dinucleotide oxidized + 0.00650293 Fe2+ + 0.00756142 Fe3+ + 0.254849 L-Glutamine + 0.254849 L-Glutamate + 0.59329 Glycine + 0.208303 GTP + 47.0666 H2O + 0.0917461 L-Histidine + 0.281354 L-Isoleucine + 0.189029 Potassium + 0.436303 L-Leucine + 0.332324 L-Lysine + 0.148832 L-Methionine + 0.00840103 Magnesium + 0.000215957 5,10-Methylenetetrahydrofolate + 0.000669178 Mn2+ + 9.68419e-05 Menaquinol 8 + 0.00177318 Nicotinamide adenine dinucleotide + 0.000432883 Nicotinamide adenine dinucleotide phosphate + 0.179414 L-Phenylalanine + 0.214074 L-Proline + 0.000215957 Pyridoxal 5'-phosphate + 0.000215957 Riboflavin + 0.208977 L-Serine + 0.004201 Sulfate + 0.000215957 5,6,7,8-Tetrahydrofolate + 0.000215957 Thiamine diphosphate + 0.245675 L-Threonine + 0.0550478 L-Tryptophan + 0.133541 L-Tyrosine + 0.0968419 Undecaprenyl-diphospho-N-acetylmuramoyl-(N-acetylglucosamine)-L-ala-D-glu-meso-2,6-diaminopimeloyl-D-ala-D-ala + 0.139553 UTP + 0.409798 L-Valine + 0.000330231 Zinc => 52.2462 ADP + 52.2462 H+ + 52.242 Phosphate + 0.749462 Diphosphate